# misc > cytochrome P450;hormone metabolism > auxin > signal transduction;secondary metabolism > phenylpropanoids > lignin biosynthesis > F5H

Organism: Chlamydomonas reinhardtii
Source: MapMan bin assignment (MapMan 3, JGI v5.5)

Genes assigned to this bin (1):
- CHLRE_09g397105v5 (uncharacterized protein)

Parent bin: misc > cytochrome P450;hormone metabolism > auxin > signal transduction;secondary metabolism > phenylpropanoids > lignin biosynthesis
